N-acetylmuramate degradation in Thalassotalea mangrovi

Class: Amino-sugar metabolism. Proteins placed by automatic annotation (unreviewed entries).

Member: N-acetylmuramic acid 6-phosphate etherase (EC 4.2.1.126). Genes: murQ (E8M12_01355, A0A4U1BBK9)
  N-acetyl-D-muramate 6-phosphate + H2O = N-acetyl-D-glucosamine 6-phosphate + (R)-lactate [RHEA:26410]
